Glycerol degradation via glycerol kinase pathway in Parambassis ranga

Class: Polyol metabolism. Proteins placed by automatic annotation (unreviewed entries).

Sub-pathway: sn-glycerol 3-phosphate from glycerol
Step 1 of 1: glycerol kinase (EC 2.7.1.30). Genes: LOC114426096 (A0A6P7HBH3)
  glycerol + ATP = sn-glycerol 3-phosphate + ADP + H(+) [RHEA:21644]

Not placed at a step:
Other members. Genes: LOC114426096 (A0A6P7H248), LOC114432333 (A0A6P7I6T8), gk5 (A0A6P7KA68)
